Lycopene biosynthesis in Lupinus albus

Class: Carotenoid biosynthesis. Proteins placed by automatic annotation (unreviewed entries).

Member: 15-cis-phytoene desaturase (EC 1.3.5.5). Genes: Lalb_Chr23g0278241 (A0A6A4NDC7), Lalb_Chr11g0075841 (A0A6A4PT50)
  2 a plastoquinone + 15-cis-phytoene = 9,9',15-tri-cis-zeta-carotene + 2 a plastoquinol [RHEA:30287]
Member: 9,9'-di-cis-zeta-carotene desaturase (EC 1.3.5.6). Genes: Lalb_Chr21g0310911 (A0A6A4NJN8), Lalb_Chr02g0148681 (A0A6A4QYX0), Lalb_Chr06g0167981 (A0A6A5N5B8)
  9,9'-di-cis-zeta-carotene + 2 a quinone = 7,7',9,9'-tetra-cis-lycopene + 2 a quinol [RHEA:30955]
Member: prolycopene isomerase (EC 5.2.1.13). Genes: Lalb_Chr02g0154231 (A0A6A4R1D4)
  7,7',9,9'-tetra-cis-lycopene = all-trans-lycopene [RHEA:30971]
